Pathway: Fructose and mannose metabolism - Methanohalophilus portucalensis
KEGG pathway mpot00051
Organism: Methanohalophilus portucalensis (Prokaryotes > Archaea > Methanobacteriota > Methanohalophilus)
Genes are placed on KEGG's reference pathway by orthology. The organism may not use every step.
Class: Metabolism > Carbohydrate metabolism

[GDP-Man biosynthesis, Fru-6P => GDP-Man (module M01000, complete in this genome)]
Step 1: D-Fructose 6-phosphate <=> D-Mannose 6-phosphate. D-Mannose 6-phosphate <=> D-Fructose 6-phosphate (R00772, EC 5.3.1.8). Catalysed by mannose-1-phosphate guanylyltransferase / mannose-6-phosphate isomerase: BKM01_05445.
Step 2: D-Mannose 6-phosphate <=> D-Mannose 1-phosphate (R01818, EC 5.4.2.8). Catalysed by phosphomannomutase / phosphoglucomutase: BKM01_06410.
Step 3: D-Mannose 1-phosphate => GDP-mannose. GTP + D-Mannose 1-phosphate <=> Diphosphate + GDP-mannose (R00885, EC 2.7.7.13). Catalysed by mannose-1-phosphate guanylyltransferase: BKM01_06990; mannose-1-phosphate guanylyltransferase / mannose-6-phosphate isomerase: BKM01_05445.

[Further reactions]
* D-Fructose 1,6-bisphosphate => D-Fructose 6-phosphate. D-Fructose 1,6-bisphosphate + H2O <=> D-Fructose 6-phosphate + Orthophosphate (R00762, EC 3.1.3.11). Catalysed by fructose-1,6-bisphosphatase II: BKM01_01510.
* D-Fructose 1,6-bisphosphate <=> D-Glyceraldehyde 3-phosphate. D-Fructose 1,6-bisphosphate <=> Glycerone phosphate + D-Glyceraldehyde 3-phosphate (R01068, EC 4.1.2.13). Catalysed by fructose-bisphosphate aldolase, class II: BKM01_05825; fructose-bisphosphate aldolase / 2-amino-3,7-dideoxy-D-threo-hept-6-ulosonate synthase: BKM01_06045, BKM01_09850.
* D-Glyceraldehyde 3-phosphate <=> Glycerone phosphate (R01015, EC 5.3.1.1). Catalysed by triosephosphate isomerase (TIM): BKM01_06015.
* D-Fructose 1-phosphate <=> Glycerone phosphate + D-Glyceraldehyde (R02568, EC 4.1.2.13). Catalysed by fructose-bisphosphate aldolase, class II: BKM01_05825; fructose-bisphosphate aldolase / 2-amino-3,7-dideoxy-D-threo-hept-6-ulosonate synthase: BKM01_06045, BKM01_09850.
* 2-(alpha-D-Mannosyl)-3-phosphoglycerate => 2-O-(alpha-D-Mannosyl)-D-glycerate. 2-(alpha-D-Mannosyl)-3-phosphoglycerate + H2O <=> 2-O-(alpha-D-Mannosyl)-D-glycerate + Orthophosphate (R05790, EC 3.1.3.70). Catalysed by mannosyl-3-phosphoglycerate phosphatase: BKM01_08780.
* L-Fuculose 1-phosphate => (S)-Lactaldehyde + Glycerone phosphate. L-Fuculose 1-phosphate <=> Glycerone phosphate + (S)-Lactaldehyde (R02262, EC 4.1.2.17). Catalysed by L-fuculose-phosphate aldolase: BKM01_07175.

[Modules complete in this genome]
* GDP-Man biosynthesis, Fru-6P => GDP-Man (M01000)
